Pathway: One carbon pool by folate - Brucella intermedia
KEGG pathway oin00670
Organism: Brucella intermedia (Prokaryotes > Bacteria > Alphaproteobacteria > Brucella)
Projected from a reference pathway through KEGG orthologs, so not all of it need apply to this organism.
Class: Metabolism > Metabolism of cofactors and vitamins

Betaine biosynthesis, choline => betaine (module M00555, complete in this genome):
Step 1: Choline => Betaine aldehyde. Choline + Acceptor <=> Betaine aldehyde + Reduced acceptor (R01025, EC 1.1.99.1). Catalysed by choline dehydrogenase: betA (IAR37_05980).
Step 2: Betaine aldehyde => Betaine. Betaine aldehyde + NAD+ + H2O <=> Betaine + NADH + 2 H+ (R02565, EC 1.2.1.8). Catalysed by betaine-aldehyde dehydrogenase: betB (IAR37_05975). Alternatively: Betaine aldehyde + NADP+ + H2O <=> Betaine + NADPH + 2 H+ (R02566, EC 1.2.1.8). Catalysed by betaine-aldehyde dehydrogenase: betB.

C1-unit interconversion, prokaryotes (module M00140, partly present):
Step 1: Tetrahydrofolate <=> 5,10-Methylenetetrahydrofolate. 5,10-Methylenetetrahydrofolate + Glycine + H2O <=> Tetrahydrofolate + L-Serine (R00945, EC 2.1.2.1). Catalysed by glycine hydroxymethyltransferase: IAR37_06910.
Step 2: 5,10-Methylenetetrahydrofolate <=> 5,10-Methenyltetrahydrofolate. 5,10-Methylenetetrahydrofolate + NADP+ <=> 5,10-Methenyltetrahydrofolate + NADPH (R01220, EC 1.5.1.5). Catalysed by methylenetetrahydrofolate dehydrogenase (NADP+) / methenyltetrahydrofolate cyclohydrolase: folD (IAR37_16070).
Step 3: 5,10-Methenyltetrahydrofolate <=> 10-Formyltetrahydrofolate. 5,10-Methenyltetrahydrofolate + H2O <=> 10-Formyltetrahydrofolate + H+ (R01655, EC 3.5.4.9). Catalysed by methylenetetrahydrofolate dehydrogenase (NADP+) / methenyltetrahydrofolate cyclohydrolase: folD.
Step 4: 10-Formyltetrahydrofolate <=> Tetrahydrofolate. Reaction R00943. No gene is listed for this step.

Methionine degradation (module M00035, partly present):
Step 1: L-Methionine => S-Adenosyl-L-methionine. Orthophosphate + Diphosphate + S-Adenosyl-L-methionine <=> ATP + L-Methionine + H2O (R00177, EC 2.5.1.6). Catalysed by S-adenosylmethionine synthetase: IAR37_02510.
Step 2: S-Adenosyl-L-methionine => S-Adenosyl-L-homocysteine. S-Adenosyl-L-methionine + DNA cytosine <=> S-Adenosyl-L-homocysteine + 5-Methylcytosine in DNA (R04858, EC 2.1.1.37). Catalysed by DNA (cytosine-5)-methyltransferase 1: IAR37_03935, IAR37_16405.
Step 3: S-Adenosyl-L-homocysteine => L-Homocysteine. S-Adenosyl-L-homocysteine + H2O <=> Adenosine + L-Homocysteine (R00192, EC 3.13.2.1). Catalysed by adenosylhomocysteinase: IAR37_02155.
Step 4: L-Serine + L-Homocysteine => L-Cystathionine. Reaction R01290. No gene is listed for this step.

Further reactions:
* N,N-Dimethylglycine => Sarcosine. N,N-Dimethylglycine + Tetrahydrofolate + Electron-transferring flavoprotein <=> Sarcosine + 5,10-Methylenetetrahydrofolate + Reduced electron-transferring flavoprotein (R01565, EC 1.5.8.4). Catalysed by dimethylglycine dehydrogenase: IAR37_13385.
* 5-Methyltetrahydrofolate <=> Tetrahydrofolate. 5-Methyltetrahydrofolate + L-Homocysteine <=> Tetrahydrofolate + L-Methionine (R00946, EC 2.1.1.13). Catalysed by 5-methyltetrahydrofolate--homocysteine methyltransferase: metH (IAR37_03670).
* Tetrahydrofolate <=> 5,10-Methylenetetrahydrofolate. [Protein]-S8-aminomethyldihydrolipoyllysine + Tetrahydrofolate <=> Dihydrolipoylprotein + 5,10-Methylenetetrahydrofolate + Ammonia (R04125, EC 2.1.2.10). Catalysed by glycine cleavage system T protein (aminomethyltransferase): gcvT (IAR37_16995).
* 5,10-Methylenetetrahydrofolate <=> Dihydrofolate. dUMP + 5,10-Methylenetetrahydrofolate <=> Dihydrofolate + dTMP (R02101, EC 2.1.1.45). Catalysed by thymidylate synthase: IAR37_10825.
* Dihydrofolate <=> Tetrahydrofolate. Tetrahydrofolate + NAD+ <=> Dihydrofolate + NADH + H+ (R00936, EC 1.5.1.3). Catalysed by dihydrofolate reductase: IAR37_10820.
* Dihydrofolate <=> Tetrahydrofolate. Tetrahydrofolate + NADP+ <=> Dihydrofolate + NADPH + H+ (R00939, EC 1.5.1.3). Catalysed by dihydrofolate reductase: IAR37_10820.
* 5,10-Methylenetetrahydrofolate => 5-Methyltetrahydrofolate. 5-Methyltetrahydrofolate + NAD+ <=> 5,10-Methylenetetrahydrofolate + NADH + H+ (R07168, EC 1.5.1.54). Catalysed by methylenetetrahydrofolate reductase (NADH): metF (IAR37_11100).
* 5,10-Methenyltetrahydrofolate => Folinic acid. Folinic acid <=> 5,10-Methenyltetrahydrofolate + H2O (R02300, EC 2.1.2.10). Catalysed by glycine cleavage system T protein (aminomethyltransferase): gcvT.
* Folinic acid => 5,10-Methenyltetrahydrofolate. ATP + Folinic acid + H+ <=> ADP + Orthophosphate + 5,10-Methenyltetrahydrofolate (R02301, EC 6.3.3.2). Catalysed by 5-formyltetrahydrofolate cyclo-ligase: IAR37_00270, IAR37_20245, IAR37_20265.
* 5,10-Methenyltetrahydrofolate => Tetrahydrofolate. 5'-Phosphoribosylglycinamide + 5,10-Methenyltetrahydrofolate + H2O <=> 5'-Phosphoribosyl-N-formylglycinamide + Tetrahydrofolate (R04326, EC 2.1.2.2). Catalysed by phosphoribosylglycinamide formyltransferase 1: IAR37_06675.
* 10-Formyltetrahydrofolate => Tetrahydrofolate. 10-Formyltetrahydrofolate + H2O <=> Formate + Tetrahydrofolate (R00944, EC 3.5.1.10). Catalysed by formyltetrahydrofolate deformylase: purU (IAR37_12150), purU (IAR37_13395).
* 10-Formyltetrahydrofolate <=> Tetrahydrofolate. 10-Formyltetrahydrofolate + 5'-Phosphoribosylglycinamide <=> Tetrahydrofolate + 5'-Phosphoribosyl-N-formylglycinamide (R04325, EC 2.1.2.2). Catalysed by phosphoribosylglycinamide formyltransferase 1: IAR37_06675.
* 10-Formyltetrahydrofolate <=> Tetrahydrofolate. 10-Formyltetrahydrofolate + 1-(5'-Phosphoribosyl)-5-amino-4-imidazolecarboxamide <=> Tetrahydrofolate + 1-(5'-Phosphoribosyl)-5-formamido-4-imidazolecarboxamide (R04560, EC 2.1.2.3). Catalysed by phosphoribosylaminoimidazolecarboxamide formyltransferase / IMP cyclohydrolase: purH (IAR37_00720).
* Folate => Tetrahydrofolate. Tetrahydrofolate + 2 NAD+ <=> Folate + 2 NADH + 2 H+ (R00937, EC 1.5.1.3). Catalysed by dihydrofolate reductase: IAR37_10820.
* Folate => Tetrahydrofolate. Tetrahydrofolate + 2 NADP+ <=> Folate + 2 NADPH + 2 H+ (R00940, EC 1.5.1.3). Catalysed by dihydrofolate reductase: IAR37_10820.
* Folate <=> Dihydrofolate. Dihydrofolate + NAD+ <=> Folate + NADH + H+ (R02235, EC 1.5.1.3). Catalysed by dihydrofolate reductase: IAR37_10820.
* Folate <=> Dihydrofolate. Dihydrofolate + NADP+ <=> Folate + NADPH + H+ (R02236, EC 1.5.1.3). Catalysed by dihydrofolate reductase: IAR37_10820.

Other genes on the map:
* gcvP (IAR37_17005): aminomethyl-transferring glycine dehydrogenase [K00281; EC 1.4.4.2]
* IAR37_01510: dihydrolipoyl dehydrogenase [K00382; EC 1.8.1.4]
* lpdA (IAR37_09500): dihydrolipoyl dehydrogenase [K00382; EC 1.8.1.4]
* lpdA (IAR37_18490): dihydrolipoyl dehydrogenase [K00382; EC 1.8.1.4]
* gcvH (IAR37_17000): glycine cleavage system protein GcvH [K02437]

Modules complete in this genome:
* Betaine biosynthesis, choline => betaine (M00555)
* Glycine cleavage system (M00621)
